# Systemic lupus erythematosus - Bison bison bison (American bison)
KEGG pathway bbis05322
Organism: Bison bison bison (American bison) (Eukaryotes > Animals > Mammals > Artiodactyla)
Derived from the reference map by orthology, which does not show that the pathway is active here.
Class: Human Diseases > Immune disease

Interactions and regulation (reference wiring, genes placed by orthology):
* Key: -> activation, -| inhibition, => induced expression, =| repressed expression, --- binding, -+- dissociation, ..> indirect effect, -/- lost interaction, ... state change.
* the complex of C1S + C1QA/C1QB/C1QC + C1R -> the complex of 104983996 [C4] + C2
* the complex of 104983996 [C4] + C2 -> C3
* CD80/CD86 -> CD28
* 104992400 [MHC2] group (104992400 [MHC2], 104992401 [MHC2], 104992404 [MHC2], 104992405 [MHC2], 104992406 [MHC2], 104994876 [MHC2], 104994877 [MHC2], 104994878 [MHC2], 104994880 [MHC2], 104994886 [MHC2], 104994887 [MHC2], 104994891 [MHC2], 104998661 [MHC2]) -> 104983199 [TRBV]/104999482 [TRBV]
* CD40LG -> CD40

Genes:
* 104991012: cathepsin G-like [K01319; EC 3.4.21.20]
* 104991013: cathepsin G-like [K01319; EC 3.4.21.20]
* ELANE (104991906): neutrophil elastase [K01327; EC 3.4.21.37]
* C1R (104992161): complement C1r subcomponent [K01330; EC 3.4.21.41]
* C1S (104992162): complement C1s subcomponent [K01331; EC 3.4.21.42]
* C2 (104983805): LOW QUALITY PROTEIN: complement C2 [K01332; EC 3.4.21.43]
* TNF (104983770): tumor necrosis factor isoform X1 [K03156]
* CD40 (104985052): tumor necrosis factor receptor superfamily member 5 isoform X1 [K03160]
* CD40LG (104998211): CD40 ligand [K03161]
* C1QA (104981091): complement C1q subcomponent subunit A [K03986]
* C1QB (104981094): complement C1q subcomponent subunit B [K03987]
* C1QC (104981092): complement C1q subcomponent subunit C [K03988]
* 104983996: complement C4-A-like [K03989]
* C3 (104979920): complement C3 [K03990]
* C5 (104994765): complement C5 [K03994]
* C6 (104998522): complement component C6 [K03995]
* C7 (104998524): complement component C7 [K03996]
* C8A (105000169): complement component C8 alpha chain [K03997]
* C8B (105000170): complement component C8 beta chain [K03998]
* C8G (104988965): complement component C8 gamma chain [K03999]
* C9 (104998533): complement component C9 [K04000]
* IFNG (104989779): interferon gamma [K04687]
* GRIN2A (104996405): glutamate receptor ionotropic, NMDA 2A isoform X1 [K05209]
* GRIN2B (105002184): glutamate receptor ionotropic, NMDA 2B [K05210]
* CD80 (104992477): T-lymphocyte activation antigen CD80 isoform X1 [K05412]
* CD86 (104984499): T-lymphocyte activation antigen CD86 isoform X1 [K05413]
* IL10 (104998829): interleukin-10 [K05443]
* ACTN1 (104993445): alpha-actinin-1 isoform X1 [K05699]
* ACTN4 (104995441): alpha-actinin-4 [K05699]
* 104999186: low affinity immunoglobulin gamma Fc region receptor III [K06463]
* CD28 (105003680): T-cell-specific surface glycoprotein CD28 [K06470]
* 104999189: low affinity immunoglobulin gamma Fc region receptor II-like [K06472]
* 104987702: high affinity immunoglobulin gamma Fc receptor I-like [K06498]
* 104992400: SLA class II histocompatibility antigen, DQ haplotype D alpha chain-like [K06752]
* 104992401: DLA class II histocompatibility antigen, DR-1 beta chain-like [K06752]
* 104992404: HLA class II histocompatibility antigen, DRB1-1 beta chain-like isoform X1 [K06752]
* 104992405: HLA class II histocompatibility antigen, DR alpha chain [K06752]
* 104992406: boLa class II histocompatibility antigen, DQB*0101 beta chain-like [K06752]
* 104994876: DLA class II histocompatibility antigen, DR-1 beta chain-like isoform X1 [K06752]
* 104994877: SLA class II histocompatibility antigen, DQ haplotype D alpha chain-like isoform X1 [K06752]
* 104994878: rano class II histocompatibility antigen, A beta chain-like isoform X1 [K06752]
* 104994880: HLA class II histocompatibility antigen, DO beta chain isoform X1 [K06752]
* 104994886: HLA class II histocompatibility antigen, DM beta chain [K06752]
* 104994887: HLA class II histocompatibility antigen, DM alpha chain [K06752]
* 104994891: HLA class II histocompatibility antigen, DO alpha chain [K06752]
* 104998661: HLA class II histocompatibility antigen, DQ alpha 2 chain-like [K06752]
* TRIM21 (104998386): E3 ubiquitin-protein ligase TRIM21 [K10651; EC 2.3.2.27]
* 104983199: T-cell receptor beta chain V region [K10785]
* 104999482: T-cell receptor beta chain V region [K10785]
* SNRPB (104986081): small nuclear ribonucleoprotein-associated proteins B and B' [K11086]
* SNRPD1 (104980283): small nuclear ribonucleoprotein Sm D1 [K11087]
* 104988598: small nuclear ribonucleoprotein Sm D1-like isoform X1 [K11087]
* SNRPD3 (104992417): small nuclear ribonucleoprotein Sm D3 [K11088]
* RO60 (104982666): 60 kDa SS-A/Ro ribonucleoprotein [K11089]
* SSB (104995519): lupus La protein [K11090]
* 104980368: histone H2A.V [K11251]
* 104980451: histone H2A type 1-like [K11251]
* 104981506: histone H2A [K11251]
* 104981546: histone H2A type 3 [K11251]
* 104982364: histone H2A type 1-D [K11251]
* 104982564: histone H2A type 1-like [K11251]
* 104982835: histone H2A type 1-H [K11251]
* 104983719: histone H2A type 2-A-like [K11251]
* 104983874: histone H2A-Bbd type 1-like [K11251]
* 104984346: histone H2A type 1 [K11251]
* 104984353: histone H2A type 1 [K11251]
* 104984356: histone H2A type 1-J-like [K11251]
* 104987691: histone H2A type 2-B [K11251]
* 104987692: histone H2A type 2-C [K11251]
* 104987699: histone H2A type 2-A [K11251]
* 104988941: histone H2A type 2-B-like [K11251]
* 104991071: histone H2A type 1 [K11251]
* 104991079: histone H2A type 1 [K11251]
* 104991087: histone H2A type 1-C [K11251]
* 104991093: histone H2A type 1 [K11251]
* 104991110: histone H2A type 1-A [K11251]
* 104991137: histone H2A type 3-like [K11251]
* 104991836: histone H2A type 1-J-like [K11251]
* 104991931: core histone macro-H2A.1 [K11251]
* 104994650: histone H2A.Z-like [K11251]
* 104996274: histone H2A.Z [K11251]
* 104997466: LOW QUALITY PROTEIN: core histone macro-H2A.2 [K11251]
* 104998101: histone H2A type 1 [K11251]
* 105002191: histone H2A.J [K11251]
* 105005038: histone H2A type 1-like [K11251]
* 104980440: histone H2B type 1-like [K11252]
* 104980874: histone H2B type 2-E-like [K11252]
* 104981544: histone H2B type 3-B [K11252]
* 104981880: histone H2B type 1-like [K11252]
* 104982836: histone H2B type 1-K [K11252]
* 104982837: histone H2B type 1-J-like [K11252]
* 104982849: histone H2B type 1-like [K11252]
* 104982850: histone H2B type 1 [K11252]
* 104982947: histone H2B type 2-E-like [K11252]
* 104983332: histone H2B 1/2-like [K11252]
* 104983382: late histone H2B.L4-like [K11252]
* 104984347: histone H2B type 1 [K11252]
* 104984352: histone H2B type 1 [K11252]
* 104984491: late histone H2B.L4-like [K11252]
* 104986184: late histone H2B.L4-like [K11252]
* 104987693: histone H2B type 2-E [K11252]
* 104987697: histone H2B type 1 [K11252]
* 104987698: histone H2B type 1 [K11252]
* 104987701: histone H2B type 2-F [K11252]
* 104987770: histone H2B type 1-like [K11252]
* 104987778: histone H2B type 1-like [K11252]
* 104988409: histone H2B type 2-E-like [K11252]
* 104988431: histone H2B type 2-E-like [K11252]
* 104988539: uncharacterized protein LOC104988539 [K11252]
* 104990840: histone H2B type 2-E-like [K11252]
* 104991077: histone H2B type 1 [K11252]
* 104991078: histone H2B type 1-like [K11252]
* 104991084: histone H2B type 1 [K11252]
* 104991085: histone H2B type 1-M [K11252]
* 104991088: histone H2B type 1 [K11252]
* 104991095: histone H2B type 1-B [K11252]
* 104991111: histone H2B type 1-A [K11252]
* 104991113: histone H2B type 1-A [K11252]
* 104991135: histone H2B type 2-F-like [K11252]
* 104992318: histone H2B type 1-like [K11252]
* 104993173: histone H2B type 1-like [K11252]
* 104993812: histone H2B type 2-E-like [K11252]
* 104994228: histone H2B type 2-E-like [K11252]
* 104994841: histone H2B type 1-L-like [K11252]
* 104994885: histone H2B type 1-like [K11252]
* 104997046: histone H2B-like [K11252]
* 104997394: histone H2B type 1-H-like [K11252]
* 104997568: histone H2B type 1-like [K11252]
* 104997658: histone H2B type 1-H-like [K11252]
* 104997939: histone H2B type 1-H-like [K11252]
* 104998112: histone H2B type 1 [K11252]
* 104998119: histone H2B type 1-like [K11252]
* 104998269: late histone H2B.L4-like [K11252]
* 104998414: histone H2B subacrosomal variant [K11252]
* 104999560: histone H2B type 1-like [K11252]
* 104999628: histone H2B type 1-like [K11252]
* 104999748: histone H2B type 1-like [K11252]
* 105000774: late histone H2B.L4-like [K11252]
* 105001186: late histone H2B.L4-like [K11252]
* 105001762: histone H2B type 1-like [K11252]
* 105002698: histone H2B type 1-A-like [K11252]
* 105003697: histone H2B type 1-like [K11252]
* 105004506: histone H2B type 2-E-like [K11252]
* 105005360: histone H2B type 1-L-like [K11252]
* 104979676: histone H3.3-like [K11253]
* 104982851: histone H3.1 [K11253]
* 104983083: histone H3.3 [K11253]
* 104984147: histone H3.3-like [K11253]
* 104987694: histone H3 [K11253]
* 104987700: histone H3 [K11253]
* 104987852: histone H3.3C [K11253]
* 104987928: histone H3.3-like [K11253]
* 104988372: histone H3.3-like [K11253]
* 104991080: histone H3.1 [K11253]
* 104991090: histone H3.1 [K11253]
* 104991092: histone H3.1 [K11253]
* 104991136: uncharacterized protein LOC104991136 [K11253]
* H3-4 (104993826): histone H3.1 [K11253]
* 104995683: histone H3.3-like [K11253]
* H3F3A (104997897): histone H3.3 [K11253]
* 104997913: histone H3.3C-like isoform X1 [K11253]
* 104998120: LOW QUALITY PROTEIN: uncharacterized protein LOC104998120 [K11253]
* 104999435: histone H3.1-like [K11253]
* 104999668: histone H3.1-like [K11253]
* H3F3B (105000354): histone H3.3 [K11253]
* 105001648: histone H3.3C-like [K11253]
* 104981845: histone H4-like [K11254]
* 104985989: histone H4-like [K11254]
* 104987542: histone H4-like [K11254]
* 104991073: histone H4 [K11254]
* 104991099: uncharacterized protein LOC104991099 [K11254]
* 104998497: histone H4 [K11254]
